Organism: Oryza sativa Kitaake
Source: MapMan bin assignment (PLAZA 5.0)

Arp2/3 polymerization initiation complex (9):
OsKitaake08g133000 OsKitaake03g413800 OsKitaake02g383800 OsKitaake02g101300 OsKitaake01g264900 OsKitaake08g019966 OsKitaake04g194500 OsKitaake11g166700 OsKitaake02g232200

SCAR/WAVE ARP2/3-activating complex (13):
OsKitaake01g468900, OsKitaake05g279600, OsKitaake03g145700, OsKitaake01g247300, OsKitaake03g390700, OsKitaake03g035600, OsKitaake01g096400, OsKitaake02g395100, OsKitaake08g236600, OsKitaake01g076600, OsKitaake01g333500, OsKitaake07g282900, OsKitaake01g206000

Profilin nucleation protein (3):
OsKitaake06g037200 OsKitaake10g054700 OsKitaake10g054800

Fimbrin factor (3):
OsKitaake02g226300, OsKitaake02g311800, OsKitaake01g186300

Villin factor (5):
OsKitaake03g183600, OsKitaake04g251600, OsKitaake05g039800, OsKitaake06g239800, OsKitaake08g080600

Formin filament elongation factor activities (17):
OsKitaake01g434300, OsKitaake02g048700, OsKitaake02g327500, OsKitaake02g365900, OsKitaake03g079800, OsKitaake04g000100, OsKitaake04g054100, OsKitaake04g156400, OsKitaake05g002900, OsKitaake07g179200, OsKitaake07g211000, OsKitaake07g215900, OsKitaake08g099800, OsKitaake08g161300, OsKitaake09g166200, OsKitaake10g009500, OsKitaake10g065301

Capping protein heterodimer (2):
OsKitaake03g198500, OsKitaake07g113900

Factor (11):
OsKitaake02g277600, OsKitaake03g107000, OsKitaake03g361700, OsKitaake03g393400, OsKitaake03g393500, OsKitaake04g220000, OsKitaake05g010700, OsKitaake07g108000, OsKitaake07g142500, OsKitaake10g162000, OsKitaake12g219400

MapMan bin: Cytoskeleton organisation > microfilament network > actin polymerisation
Identifier: 20.2.2
Parent bin: Cytoskeleton organisation > microfilament network
Child terms with annotated genes: Cytoskeleton organisation > microfilament network > actin polymerisation > Arp2/3 actin polymerization initiation complex (9); Cytoskeleton organisation > microfilament network > actin polymerisation > SCAR/WAVE ARP2/3-activating complex (13); Cytoskeleton organisation > microfilament network > actin polymerisation > profilin actin nucleation protein (3); Cytoskeleton organisation > microfilament network > actin polymerisation > fimbrin actin-crosslinking factor (3); Cytoskeleton organisation > microfilament network > actin polymerisation > villin actin-crosslinking factor (5); Cytoskeleton organisation > microfilament network > actin polymerisation > formin actin filament elongation factor activities (17); Cytoskeleton organisation > microfilament network > actin polymerisation > actin capping protein heterodimer (2); Cytoskeleton organisation > microfilament network > actin polymerisation > actin-depolymerizing factor (ADF) (11)
